Organism: Eucalyptus grandis
Source: MapMan bin assignment (PLAZA 5.0)

Component RPC82 (1):
- LOC104424424 (DNA-directed RNA polymerase III subunit rpc3)

Component RPC34 (2):
LOC104448923, LOC104421729

Component RPC31 (1):
LOC104449926

MapMan bin: RNA biosynthesis > RNA polymerase III-dependent transcription > TFIIIe transcription factor complex
Identifier: 15.4.5
Parent bin: RNA biosynthesis > RNA polymerase III-dependent transcription
Child terms with annotated genes: RNA biosynthesis > RNA polymerase III-dependent transcription > TFIIIe transcription factor complex > component RPC82 (1); RNA biosynthesis > RNA polymerase III-dependent transcription > TFIIIe transcription factor complex > component RPC34 (2); RNA biosynthesis > RNA polymerase III-dependent transcription > TFIIIe transcription factor complex > component RPC31 (1)
